Organism: Equus caballus. Proteins placed by automatic annotation (unreviewed entries).

Sub-pathway: pyruvate from L-alanine
Step 1 of 1: alanine transaminase (EC 2.6.1.2). Genes: GPT2 (F6YQI3), PPP1R16A (F6ZQJ8)
  L-alanine + 2-oxoglutarate = pyruvate + L-glutamate [RHEA:19453]

Pathway: L-alanine degradation via transaminase pathway (amino-acid degradation) in Equus caballus.
